Organism: Streptococcus salivarius K12. Proteins placed by automatic annotation (unreviewed entries).

Sub-pathway: FMN from riboflavin (ATP route)
Step 1 of 1: riboflavin kinase (EC 2.7.1.26); FAD synthase (EC 2.7.7.2). Genes: RSSL_01055 (J7SIN9)
  riboflavin + ATP = FMN + ADP + H(+) [RHEA:14357]
  FMN + ATP + H(+) = FAD + diphosphate [RHEA:17237]

Pathway: FMN biosynthesis (cofactor biosynthesis) in Streptococcus salivarius K12.
